# D-Glutamine and D-Glutamate Metabolism (SMP0385383, PW393787)

Organism: Vibrio fluvialis PG41
Category: Metabolite Pathway / Metabolic
Propagated by homology from SMP0000792

## Proteins
Polyribonucleotide nucleotidyltransferase; Sodium/glutamate symporter; UDP-N-acetylmuramoylalanine--D-glutamate ligase; ABC transporter; Transporter

## Genes in the diagram
L910_0037, L910_3858

## Compounds and other labels in the diagram
ABC Transporter; Adenosine diphosphate; Adenosine tetraphosphate; Adenosine triphosphate; Amino acid; Ammonia; Ammonium; D-Glutamic acid; D-Glutamine; Hydrogen Ion; L-Alanine; L-Glutamic acid; L-Glutamine; Phosphate; Protein; Putrescine; Sodium; UDP-N-acetylmuraminate; UDP-N-acetylmuramoyl-L-alanine; UDP-N-acetylmuramoyl-L-alanyl-D-glutamate; UDP-N-acetylmuramoylalanine--D-glutamate ligase; Water

## Description
L-Glutamine is transported into the cytoplasm through a glutamine ABC transporter. Once inside, L-glutamine is metabolized with glutaminase to produce an L-glutamic acid. This process can be reversed through a glutamine synthetase resulting in L-glutamine. L-glutamic acid can also be transported into the cytoplasm through various methods: a glutamate/aspartate:H+ symporter GltP, a glutamate:sodium symporter, or a glutamate/aspartate ABC transporter. L-Glutamic acid can proceed to L-glutamate metabolism or it can undergo a reversible reaction through a glutamate racemase resulting in D-glutamic acid. This compound can also be obtained from D-glutamine interacting with a glutaminase. D-Glutamic acid reacts with UDP-N-acetylmuramoyl-L-alanine through an ATP-driven UDP-N-acetylmuramoylalanine-D-glutamate ligase resulting in a UDP-N-acetylmuramoyl-L-alanyl-D-glutamate which is then integrated into peptidoglycan biosynthesis. UDP-N-acetylmuramoyl-L-alanine comes from the amino sugar and nucleotide sugar metabolism product, UDP-N-acetylmuraminate which reacts with L-alanine through an ATP-driven UDP-N-acetylmuramate-L-alanine ligase.